MapMan bin: RNA biosynthesis > DNA-dependent RNA polymerase (Pol) complexes > Pol II catalytic components > subunit 2
Species: Carica papaya
Database: MapMan bin assignment (PLAZA 5.0)
Identifier: 15.1.2.2
Parent bin: RNA biosynthesis > DNA-dependent RNA polymerase (Pol) complexes > Pol II catalytic components

Genes assigned to this bin (1):
- Cpa.g.sc27.44
